LOC105165198 targets
Sesamum indicum, PlantRegMap

Product: uncharacterized LOC105165198
Method: promoter scan with the factor's binding motif, no further support

Genes with the motif in their promoter (256):
LOC105163831, LOC105157855, LOC105173559, LOC105165523, LOC105157138, LOC105170444, LOC105166120, LOC105163295, LOC105176092, LOC105160265, LOC105170883, LOC105157374, LOC105157396, LOC105172174, LOC105167796, LOC105172964, LOC105175474, LOC105173023, LOC105165880, LOC105165939, LOC105176299, LOC105156804, LOC105175731, LOC105174670, LOC105163061,
LOC105155444, LOC105160468, LOC105166294, LOC105160079, LOC105164208, LOC105165246, LOC105155344, LOC105168649, TRNAR-UCG, LOC105177418, LOC105167534, LOC105177901, LOC105166939, LOC105179957, LOC105174468, LOC105177879, LOC105170467, LOC105165238, LOC105168101, LOC105157941, LOC105175253, LOC105176498, LOC105173714, LOC105161747, LOC105175304,
LOC105169908, LOC105171972, LOC105159382, LOC105163765, LOC105156841, LOC105159166, LOC105170162, LOC105157910, LOC105163062, LOC105177456, LOC105178486, LOC105158509, LOC105162781, LOC105168343, LOC105175279, LOC105173378, LOC105176861, LOC105168039, LOC105165910, LOC105165127, LOC105163709, LOC105169832, LOC105178860, LOC105175169, LOC105156940,
LOC105178884, LOC105180100, LOC105162653, LOC105174834, LOC105165128, LOC105158723, LOC105157252, LOC105166834, LOC105170248, LOC105177272, LOC105164412, LOC105156776, LOC105163236, LOC105171453, LOC105157388, LOC105174515, LOC105167676, LOC105158998, LOC105175906, LOC105168788, LOC105157500, LOC105174655, LOC105174349, LOC105155918, LOC105168275,
LOC105170215, LOC105173710, LOC105170130, LOC105165619, LOC105155731, LOC105167325, LOC105171254, LOC105158462, LOC105179053, LOC105156567, LOC105169812, LOC105172725, LOC105169239, LOC105168009, LOC105161915, LOC105158203, TRNAW-CCA, LOC105170693, LOC105160230, LOC105158542, TRNAG-UCC, LOC105160076, LOC105176072, LOC105155612, LOC105168883,
TRNAP-AGG, LOC105169287, LOC105177481, LOC105155595, LOC105177353, LOC105175167, LOC105179075, LOC105178909, LOC105168976, LOC105160344, LOC105166250, LOC105170790, LOC105173932, LOC105164679, LOC105173876, LOC105162430, LOC105177882, LOC105157139, LOC105168204, LOC105165923, LOC105167816, LOC105176857, LOC105177295, LOC105165072, LOC105161961,
LOC105167077, LOC105167826, LOC105157557, LOC105166127, LOC105177493, LOC105171255, LOC105167771, LOC105171865, LOC105160470, LOC105156335, LOC105159288, LOC105158845, LOC105156231, LOC105158425, LOC105157603, LOC105178864, LOC105156690, LOC105160807, LOC105158646, LOC105166764, LOC105171392, LOC105159749, LOC105155398, LOC105170566, LOC105169840,
LOC105176713, LOC105171871, LOC105169781, LOC105160075, LOC105171374, LOC105163524, LOC105168255, LOC105158928, LOC105170670, LOC105155374, LOC105178212, LOC105178881, LOC105179873, LOC105156708, LOC105174768, LOC105171510, LOC105169392, LOC105157822, LOC105164562, LOC105167869, LOC105160335, LOC105157469, LOC105174592, LOC105161569, LOC105178139,
LOC105172830, LOC105155466, LOC105178368, LOC105178735, LOC105179290, LOC105165321, LOC105157661, LOC105170468, LOC105156961, LOC105167451, LOC105157940, LOC105179237, LOC105173314, LOC105167606, LOC105177266, LOC105177297, LOC105172496, LOC105158895, LOC105162944, LOC105159542, LOC105180185, LOC105167247, LOC105157554, LOC105176545, LOC105157023,
LOC105171156, LOC105177814, LOC105166823, LOC105163508, LOC105159241, TRNAP-UGG, LOC105166771, LOC105169912, LOC105172643, LOC105170246, LOC105176681, TRNAK-CUU, LOC105169923, LOC105165248, LOC105177233, LOC105176817, LOC105178188, LOC105170307, LOC105161770, LOC105165180, LOC105171376, LOC105176341, LOC105166929, LOC105157918, LOC105167055,
LOC105174120, LOC105161144, LOC105163359, LOC105169121, LOC105169982, LOC105160723
